One subsystem of KBase model GCF_000219045.1, a genome-scale metabolic model of Francisella salina: 18 reactions and 17 genes.
The model file names no subsystems; reactions are grouped by the subsystem or pathway that their identifiers have in BiGG, VMH, KEGG or MetaCyc, so a group may be only a fragment of its pathway.

reaction | equation | compartment | EC | gene rule | PMID
ATP:shikimate 3-phosphotransferase | ATP + Shikimate <=> ADP + H+ + 3-phosphoshikimate | cytosol | 2.7.1.71 | F7308_RS06190 | -
Phosphoenolpyruvate:3-phosphoshikimate 5-O-(1-carboxyvinyl)-transferase | Phosphoenolpyruvate + 3-phosphoshikimate <=> Phosphate + 5-O--1-Carboxyvinyl-3-phosphoshikimate | cytosol | 2.5.1.19 | F7308_RS07955 | -
5-O-(1-Carboxyvinyl)-3-phosphoshikimate phosphate-lyase (chorismate-forming) | 5-O--1-Carboxyvinyl-3-phosphoshikimate => Phosphate + Chorismate | cytosol | 4.2.3.5 | F7308_RS02050 | -
Chorismate pyruvate-lyase (amino-accepting) | L-Glutamine + Chorismate => Pyruvate + L-Glutamate + H+ + Anthranilate | cytosol | 4.1.3.27 | F7308_RS09835 and F7308_RS09830 | -
N-(5-Phospho-D-ribosyl)anthranilate:pyrophosphate phosphoribosyl-transferase | Anthranilate + PRPP => PPi + H+ + N-5-phosphoribosyl-anthranilate | cytosol | 2.4.2.18 | F7308_RS09825 | -
N-(5-Phospho-beta-D-ribosyl)anthranilate ketol-isomerase | N-5-phosphoribosyl-anthranilate <=> 1-(2-carboxyphenylamino)-1-deoxyribulose 5-phosphate | cytosol | 5.3.1.24 | F7308_RS09805 | -
1-(2-Carboxyphenylamino)-1-deoxy-D-ribulose-5-phosphate carboxy-lyase(cyclizing) | H+ + 1-(2-carboxyphenylamino)-1-deoxyribulose 5-phosphate => H2O + CO2 + Indoleglycerol phosphate | cytosol | 4.1.1.48 | F7308_RS09805 | -
(1S,2R)-1-C-(indol-3-yl)glycerol 3-phosphate D-glyceraldehyde-3-phosphate-lyase | Indoleglycerol phosphate <=> Glyceraldehyde3-phosphate + indol | cytosol | 4.1.2.8, 4.2.1.20 | F7308_RS09565 and F7308_RS09570 | -
L-serine hydro-lyase (adding indole; L-tryptophan-forming) | L-Serine + indol => H2O + L-Tryptophan | cytosol | 4.2.1.122, 4.2.1.20 | F7308_RS09565 and F7308_RS09570 | -
Chorismate pyruvatemutase | Chorismate => Prephenate | cytosol | 5.4.99.5 | F7308_RS01860 | -
Prephenate:NAD+ oxidoreductase(decarboxylating) | NAD + Prephenate => NADH + CO2 + p-hydroxyphenylpyruvate | cytosol | 1.3.1.12 | F7308_RS00185 | -
Prephenate:NADP+ oxidoreductase(decarboxylating) | NADP + Prephenate => NADPH + CO2 + p-hydroxyphenylpyruvate | cytosol | 1.3.1.13 | F7308_RS00185 | -
prephenate hydro-lyase (decarboxylating; phenylpyruvate-forming) | H+ + Prephenate => H2O + CO2 + Phenylpyruvate | cytosol | 4.2.1.51, 4.2.1.91 | F7308_RS08120 | -
chorismate pyruvate-lyase (amino-accepting; anthranilate-forming) | NH3 + Chorismate => H2O + Pyruvate + H+ + Anthranilate | cytosol | 4.1.3.27 | F7308_RS09835 and F7308_RS09830 | -
Shikimate:NADP+ 3-oxidoreductase | NADP + Shikimate <=> NADPH + H+ + 3-Dehydroshikimate | cytosol | 1.1.1.25, 1.1.1.282 | F7308_RS09085 and F7308_RS00300 | -
Phosphoenolpyruvate:D-erythrose-4-phosphate C-(1-carboxyvinyl)transferase (phosphate hydrolysing, 2-carboxy-2-oxoethyl-forming) | H2O + Phosphoenolpyruvate + D-Erythrose4-phosphate => Phosphate + DAHP | cytosol | 2.5.1.54, 4.1.2.15 | F7308_RS06740 | -
2-Dehydro-3-deoxy-D-arabino-heptonate 7-phosphate phosphate-lyase (cyclyzing) | DAHP => Phosphate + 5-Dehydroquinate | cytosol | 4.2.3.4 | F7308_RS06195 | -
3-Dehydroquinate hydro-lyase | 5-Dehydroquinate => H2O + 3-Dehydroshikimate | cytosol | 4.2.1.10 | F7308_RS08855 | -

Genes: F7308_RS09565, F7308_RS09570, F7308_RS06190, F7308_RS00185, F7308_RS06195, F7308_RS09835, F7308_RS09830, F7308_RS01860, F7308_RS09085, F7308_RS00300, F7308_RS08120, F7308_RS02050, F7308_RS09805, F7308_RS09825, F7308_RS07955, F7308_RS08855, F7308_RS06740

Subsystem: Phenylalanine, tyrosine and tryptophan biosynthesis